One subsystem of 67829.4 (emmamglass/ProbioticsAndWomensHealth), a genome-scale metabolic model of Citrobacter murliniae: 22 reactions and 34 genes.
The model file names no subsystems; reactions are grouped by the subsystem or pathway that their identifiers have in BiGG, VMH, KEGG or MetaCyc, so a group may be only a fragment of its pathway.
Gene identifiers with a prefix, such as cyo:CD187_18420, appear to be sequence matches in KEGG and can belong to other species.

1. ATP:shikimate 3-phosphotransferase, EC 2.7.1.71
   Shikimate + ATP <-> 3-phosphoshikimate + ADP + H+  (cytosol)
   Genes: cyo:CD187_18420 or cfd:CFNIH1_04620

2. 3-Phosphoshikimate 1-Carboxyvinyltransferase, EC 2.5.1.19
   Phosphoenolpyruvate + 3-phosphoshikimate -> Phosphate + 5-O--1-Carboxyvinyl-3-phosphoshikimate  (cytosol)
   Genes: cif:AL515_09040

3. Chorismate Synthase, EC 4.2.3.5
   5-O--1-Carboxyvinyl-3-phosphoshikimate -> Phosphate + Chorismate  (cytosol)
   Genes: cfq:C2U38_17165 or brv:CFK39_00005 or clap:NCTC11466_01257

4. ANS, EC 4.1.3.27
   L-Glutamine + Chorismate -> Pyruvate + L-Glutamate + H+ + Anthranilate  (cytosol)
   Genes: cwe:CO701_08980 or cpar:CUC49_08900

5. ANPRT, EC 2.4.2.18
   Anthranilate + PRPP -> N-5-phosphoribosyl-anthranilate + PPi + H+  (cytosol)
   Genes: daa:AKL17_1428 or cwe:CO701_08980 or reh:H16_A0356

6. Pra Isomerase, EC 5.3.1.24
   N-5-phosphoribosyl-anthranilate <-> 1-(2-carboxyphenylamino)-1-deoxyribulose 5-phosphate  (cytosol)
   Genes: cwe:CO701_08975

7. 1-(2-Carboxyphenylamino)-1-deoxy-D-ribulose-5-phosphate, EC 4.1.1.48
   1-(2-carboxyphenylamino)-1-deoxyribulose 5-phosphate + H+ -> H2O + CO2 + Indoleglycerol phosphate  (cytosol)
   Genes: cwe:CO701_08975

8. (1S,2R)-1-C-(Indol-3-Yl)Glycerol 3-Phosphate D-Glyceraldehyde-3-Phosphate-Lyase, EC 4.1.2.8, 4.2.1.20
   Indoleglycerol phosphate <-> indol + Glyceraldehyde3-phosphate  (cytosol)
   Genes: cif:AL515_13195 or cfq:C2U38_11100

9. L-Serine hydro-lyase (adding indoleglycerol-phosphate), EC 4.2.1.122, 4.2.1.20
   L-Serine + indol -> L-Tryptophan + H2O  (cytosol)
   Genes: cif:AL515_13195 or cfq:C2U38_11100

10. Chorismate Pyruvate-Lyase (Amino-Accepting; Anthranilate-Forming), EC 4.1.3.27
   NH3 + Chorismate -> H2O + Pyruvate + H+ + Anthranilate  (cytosol)
   Genes: cwe:CO701_08980 or cpar:CUC49_08900

11. Chorismate Mutase, EC 5.4.99.5
   Chorismate -> Prephenate  (cytosol)
   Genes: cwe:CO701_04840 or cwe:CO701_04845

12. Prephenate Dehydratase, EC 4.2.1.51, 4.2.1.91
   Prephenate + H+ -> Phenylpyruvate + H2O + CO2  (cytosol)
   Genes: sbh:SBI_02924 or pgb:H744_1c1050 or msm:MSMEG_3442 or vsa:VSAL_I1534 or ful:C4N20_13790 or rhy:RD110_18020 or cwe:CO701_04845 or rhz:RHPLAN_60260 or vfi:VF_1270 or bra:BRADO3810

13. Prephenate Dehydrogenase, EC 1.3.1.12
   NAD + Prephenate -> NADH + CO2 + p-hydroxyphenylpyruvate  (cytosol)
   Genes: cwe:CO701_04840

14. L-arogenate:2-oxoglutarate aminotransferase, EC 2.6.1.57, 2.6.1.78
   Oxaloacetate + Pretyrosine <-> L-Aspartate + Prephenate  (cytosol)
   Genes: cyo:CD187_22305

15. L-Arogenate hydro-lyase (decarboxylating), EC 4.2.1.51, 4.2.1.91
   Pretyrosine + H+ -> L-Phenylalanine + H2O + CO2  (cytosol)
   Genes: sbh:SBI_02924 or pgb:H744_1c1050 or msm:MSMEG_3442 or vsa:VSAL_I1534 or ful:C4N20_13790 or rhy:RD110_18020 or cwe:CO701_04845 or rhz:RHPLAN_60260 or vfi:VF_1270 or bra:BRADO3810

16. Shikimate 5-Dehydrogenase, EC 1.1.1.25, 1.1.1.282
   NADP + Shikimate <-> NADPH + H+ + 3-Dehydroshikimate  (cytosol)
   Genes: cyo:CD187_22530 or cif:AL515_21230 or ptp:RCA23_c30470 or cfq:C2U38_13295

17. 3-DEHYDROQUINATE-DEHYDRATASE-RXN, EC 4.2.1.10
   5-Dehydroquinate <-> 3-Dehydroshikimate + H2O  (cytosol)
   Genes: cpar:CUC49_06600

18. shikimate:NAD+ 3-oxidoreductase, EC 1.1.1.-, 1.1.1.282
   NAD + Shikimate <-> NADH + H+ + 3-Dehydroshikimate  (cytosol)
   Genes: cfq:C2U38_13295

19. Dahpsyn-Rxn.N, EC 2.5.1.54, 4.1.2.15
   H2O + Phosphoenolpyruvate + D-Erythrose4-phosphate -> Phosphate + DAHP  (cytosol)
   Genes: cfd:CFNIH1_13890 or cfar:CI104_18980 or cif:AL515_10940

20. 3-Dehydroquinate-Synthase-Rxn.D, EC 4.2.3.4
   DAHP -> Phosphate + 5-Dehydroquinate  (cytosol)
   Genes: cwe:CO701_23825

21. L-quinate:NADP+ 3-oxidoreductase, EC 1.1.1.282
   Quinate + NADP <-> NADPH + H+ + 5-Dehydroquinate  (cytosol)
   Genes: cfq:C2U38_13295

22. L-Quinate:Nad+ 3-Oxidoreductase, EC 1.1.1.24, 1.1.1.282
   Quinate + NAD <-> 5-Dehydroquinate + NADH + H+  (cytosol)
   Genes: cfq:C2U38_13295

Subsystem: Phenylalanine, tyrosine and tryptophan biosynthesis